Pentose phosphate pathway in Propioniciclava coleopterorum HDW11

Genome GCF_011393335.1 (Actinomycetota); 7 of 8 orthologous groups present.

- Zwf, Glucose-6-phosphate dehydrogenase (COG0364; EC 1.1.1.49): G7070_RS10190 (WP_166233646.1, 470 aa)
- Pgl, 6-phosphogluconolactonase (COG0363; EC 3.1.1.31): G7070_RS08460 (WP_166233371.1, 263 aa), G7070_RS10365 (WP_166233672.1, 656 aa), G7070_RS12870 (WP_166234064.1, 242 aa)
- Gnd, 6-phosphogluconate dehydrogenase (COG0362; EC 1.1.1.44): G7070_RS01375 (WP_166231357.1, 486 aa)
- Rpe, Ribulose-5-phosphate 3-epimerase (COG0036; EC 5.1.3.1): G7070_RS16280 (WP_211198155.1, 223 aa)
- RpiB, Ribose 5-phosphate isomerase B (COG0698; EC 5.3.1.6): G7070_RS17170 (WP_166234753.1, 154 aa)
- TktA, Transketolase (COG0021; EC 2.2.1.1): G7070_RS01965 (WP_166231544.1, 680 aa), G7070_RS11795 (WP_166233909.1, 689 aa)
- TalB, Transaldolase (COG0176; EC 2.2.1.2): G7070_RS12885 (WP_166234066.1, 361 aa)
Not found in this genome: RpiA (COG0120)
